Pentose and glucuronate interconversions - Mycolicibacillus koreensis
KEGG pathway mkr00040
Organism: Mycolicibacillus koreensis (Prokaryotes > Bacteria > Actinomycetota > Mycolicibacillus)
Genes are placed on KEGG's reference pathway by orthology. The organism may not use every step.
Class: Metabolism > Carbohydrate metabolism

## Reactions
- D-Glucose 1-phosphate => UDP-glucose. UTP + D-Glucose 1-phosphate <=> Diphosphate + UDP-glucose (R00289, EC 2.7.7.9). Catalysed by UTP--glucose-1-phosphate uridylyltransferase: galU (MKOR_39250).
- D-Ribulose 5-phosphate <=> D-Xylulose 5-phosphate (R01529, EC 5.1.3.1). Catalysed by ribulose-phosphate 3-epimerase: rpe (MKOR_10620).
- D-Ribulose 1-phosphate <=> Glycerone phosphate + Glycolaldehyde (R12696, EC 4.1.2.17). Catalysed by L-fuculose-phosphate aldolase: MKOR_11210.
